Organism: Paraburkholderia caballeronis. Proteins placed by automatic annotation (unreviewed entries).

Member: 3-hydroxyisobutyrate dehydrogenase (EC 1.1.1.31). Genes: SAMN05192542_106128 (A0A1H7NY32)
  3-hydroxy-2-methylpropanoate + NAD(+) = 2-methyl-3-oxopropanoate + NADH + H(+) [RHEA:17681]

Pathway: L-valine degradation (amino-acid degradation) in Paraburkholderia caballeronis.
